Amino acid metabolism > biosynthesis > pyruvate family > pyruvate-derived amino acids > leucine > 3-isopropylmalate dehydrogenase
Arabidopsis thaliana, MapMan bin assignment (Mercator4 X4, Ensembl Plants 39)

Identifier: 4.1.3.2.5.3
Parent bin: Amino acid metabolism > biosynthesis > pyruvate family > pyruvate-derived amino acids > leucine

Genes assigned to this bin (2):
- IMD1 (isopropylmalate dehydrogenase 1)
- IMD3 (isopropylmalate dehydrogenase 3)
